Adenosylcobalamin biosynthesis in Stakelama pacifica

Class: Cofactor biosynthesis. Proteins placed by automatic annotation (unreviewed entries).

Sub-pathway: cob(II)yrinate a,c-diamide from sirohydrochlorin (anaerobic route)
Step 10 of 10: cobyrinate a,c-diamide synthase (glutamine-hydrolyzing) (EC 6.3.5.11). Genes: cbiA (EV664_12024, A0A4R6FAD1)
  cob(II)yrinate + 2 L-glutamine + 2 ATP + 2 H2O = cob(II)yrinate a,c diamide + 2 L-glutamate + 2 ADP + 2 phosphate + 2 H(+) [RHEA:26289]

Sub-pathway: adenosylcobalamin from cob(II)yrinate a,c-diamide
Step 2 of 7: corrinoid adenosyltransferase (EC 2.5.1.17). Genes: EV664_10770 (A0A4R6FJK4)
  2 cob(II)yrinate a,c diamide + reduced [electron-transfer flavoprotein] + 2 ATP = 2 adenosylcob(III)yrinate a,c-diamide + 2 triphosphate + oxidized [electron-transfer flavoprotein] + 3 H(+) [RHEA:11528]
  2 cob(II)alamin + reduced [electron-transfer flavoprotein] + 2 ATP = 2 adenosylcob(III)alamin + 2 triphosphate + oxidized [electron-transfer flavoprotein] + 3 H(+) [RHEA:28671]
Step 2 of 7: corrinoid adenosyltransferase (EC 2.5.1.17). Genes: EV664_103152 (A0A4V3BTZ1)
  2 cob(II)alamin + reduced [electron-transfer flavoprotein] + 2 ATP = 2 adenosylcob(III)alamin + 2 triphosphate + oxidized [electron-transfer flavoprotein] + 3 H(+) [RHEA:28671]
  2 cob(II)yrinate a,c diamide + reduced [electron-transfer flavoprotein] + 2 ATP = 2 adenosylcob(III)yrinate a,c-diamide + 2 triphosphate + oxidized [electron-transfer flavoprotein] + 3 H(+) [RHEA:11528]
Step 5 of 7: adenosylcobinamide-phosphate guanylyltransferase (EC 2.7.7.62); adenosylcobinamide kinase (EC 2.7.1.156). Genes: EV664_103151 (A0A4R6FSC3)
  adenosylcob(III)inamide phosphate + GTP + H(+) = adenosylcob(III)inamide-GDP + diphosphate [RHEA:22712]
  adenosylcob(III)inamide + GTP = adenosylcob(III)inamide phosphate + GDP + H(+) [RHEA:15765]
  adenosylcob(III)inamide + ATP = adenosylcob(III)inamide phosphate + ADP + H(+) [RHEA:15769]
Step 7 of 7: adenosylcobinamide-GDP ribazoletransferase (EC 2.7.8.26). Genes: cobS (EV664_103147, A0A4R6FS15)
  alpha-ribazole 5'-phosphate + adenosylcob(III)inamide-GDP = adenosylcob(III)alamin 5'-phosphate + GMP + H(+) [RHEA:23560]
  alpha-ribazole + adenosylcob(III)inamide-GDP = adenosylcob(III)alamin + GMP + H(+) [RHEA:16049]

Not placed at a step:
Other members. Genes: EV664_12031 (A0A4R6FAH4), EV664_12028 (A0A4R6FAL8), EV664_12027 (A0A4R6FAM2), EV664_12025 (A0A4R6FBW9), EV664_12029 (A0A4R6FCU1), EV664_12030 (A0A4R6FCW6), cobQ (EV664_103148, A0A4R6FU99), cobD (EV664_103149, A0A4R6FUE3)
